Pyruvate fermentation to lactate in Caenorhabditis remanei

Class: Fermentation. Proteins placed by automatic annotation (unreviewed entries).

Sub-pathway: (S)-lactate from pyruvate
Step 1 of 1: L-lactate dehydrogenase (EC 1.1.1.27). Genes: Cre-ldh-1 (CRE_02250, E3LFW5), FL82_05464 (A0A261AYC1)
  (S)-lactate + NAD(+) = pyruvate + NADH + H(+) [RHEA:23444]
